L-alanine degradation via dehydrogenase pathway in Clavibacter tessellarius

Class: Amino-acid degradation. Proteins placed by automatic annotation (unreviewed entries).

Sub-pathway: NH(3) and pyruvate from L-alanine
Step 1 of 1: alanine dehydrogenase (EC 1.4.1.1). Genes: B5P24_05915 (A0A225C9Z3)
  L-alanine + NAD(+) + H2O = pyruvate + NH4(+) + NADH + H(+) [RHEA:18405]
